AGORA2 Prevotella bivia DSM 20514: Vitamin B12 metabolism
Organism: Prevotella bivia DSM 20514
11 reactions and 5 genes.
Reactions are grouped by the subsystem they have in other AGORA2 strains.

reaction | equation | compartment | EC | gene rule | PMID
Cobinamide adenyltransferase | ATP + Cobinamide + H+ ⇌ Adenosyl cobinamide + triphosphate(5-) | cytoplasm | 2.5.1.17 | g.27853.CDS.1939 | -
Adenosyl cobinamide kinase | Adenosyl cobinamide + ATP → Adenosyl cobinamide phosphate + ADP + H+ | cytoplasm | 2.7.1.156 | - | -
Adenosyl cobinamide phosphate guanyltransferase | Adenosyl cobinamide phosphate + GTP + H+ → Adenosine-GDP-cobinamide + Diphosphate | cytoplasm | 2.7.1.156 | - | -
Adenosylcobalamin 5-phosphate synthase | Adenosine-GDP-cobinamide + N1-(alpha-D-ribosyl)-5,6-dimethylbenzimidazole → Adenosylcobalamin + GMP + H+ | cytoplasm | 3.1.3.73 | - | -
Oxygen Independent coproporphyrinogen-III oxidase | 2 S-Adenosyl-L-methionine + Coproporphyrinogen III → 2 CO2 + 2 5-Deoxyadenosine + 2 L-methionine + Protoporphyrinogen IX | cytoplasm | 1.3.99.22 | g.27853.CDS.171 | -
cob(II)yrinic acid a,c-diamide reductase | 2 Cob(II)yrinate a,c diamide + NADH → 2 Cob(I)yrinate a,c diamide + H+ + NAD+ | cytoplasm | 1.16.8.1 | 868129.3.peg.1330 | -
cob(I)yrinic acid a,c-diamide adenosyltransferase | ATP + Cob(I)yrinate a,c diamide + H+ → Adenosyl cobyrinate diamide + triphosphate(5-) | cytoplasm | 2.5.1.17 | 868129.3.1330_31.peg | -
alpha-ribazole 5-phosphate phosphatase | N1-(5-Phospho-alpha-D-ribosyl)-5,6-dimethylbenzimidazole + H2O → phosphate + N1-(alpha-D-ribosyl)-5,6-dimethylbenzimidazole | cytoplasm | 3.1.3.- | g.27853.CDS.1849 | -
uroporphyrinogen methyltransferase | 2 S-Adenosyl-L-methionine + Uroporphyrinogen III → 2 S-Adenosyl-L-homocysteine + dihydrosirohydrochlorin + H+ | cytoplasm | 2.1.1.107 | - | -
sirohydrochlorin dehydrogenase (NAD) | dihydrosirohydrochlorin + NAD+ → H+ + NADH + sirohydrochlorin | cytoplasm | 1.3.1.76, 2.1.1.107 | - | -
sirohydrochlorin ferrochelatase | Fe2+ + sirohydrochlorin → 3 H+ + Siroheme | cytoplasm | 2.1.1.107, 1.3.1.76, 4.99.1.4 | - | -

Genes: g.27853.CDS.1939, g.27853.CDS.171, 868129.3.1330_31.peg, 868129.3.peg.1330, g.27853.CDS.1849